Siroheme biosynthesis in Commensalibacter intestini

Class: Porphyrin-containing compound metabolism. Proteins placed by automatic annotation (unreviewed entries).

Sub-pathway: sirohydrochlorin from precorrin-2
Step 1 of 1: precorrin-2 dehydrogenase (EC 1.3.1.76). Genes: HK18_05390 (A0A251ZVZ7)
  precorrin-2 + NAD(+) = sirohydrochlorin + NADH + 2 H(+) [RHEA:15613]
